Cyclin E associated events during G1/S transition

Organism: Bos taurus
Source: Reactome R-BTA-69202

Inferred computationally, by protein orthology, from the curated human pathway; names of forms and residue numbers follow that pathway's proteins.

Parent pathway: G1/S Transition
Contains the pathways:
- Phosphorylation of proteins involved in G1/S transition by active Cyclin E:Cdk2 complexes
- SCF(Skp2)-mediated degradation of p27/p21

Steps in order:

(1) Formation of Cyclin E:Cdk2 complexes
Equation: CCNE + CDK2 → CCNE:CDK2
Takes place in: cytosol
Where:
  CCNE = any of CCNE1, CCNE2
  CCNE:CDK2 = complex of CCNE, CDK2
PMID: 7799941
Followed by: step 2

(2) Translocation of Cyclin E:Cdk2 complex to the nucleus
Equation: CCNE:CDK2 [cytosol] → CCNE:CDK2 [nucleoplasm]
PMID: 11907280
Followed by: step 9, step 5, step 3

(3) Phosphorylation of Cyclin E:CDK2 complexes by WEE1
Equation: ATP + CCNE:CDK2 → Cyclin E:p-CDK2 + ADP
Takes place in: nucleoplasm
Catalysed by: WEE1, protein tyrosine kinase activity (EC 2.7.10.2)
Positive regulators: CABLES1
Where:
  Cyclin E:p-CDK2 = complex of p-CDK2, Cyclin E
  p-CDK2: with phosphorylated residue
  Cyclin E = any of CCNE1, CCNE2
PMID: 7743995, 11585773
Followed by: step 4

(4) Dephosphorylation of Cyclin E:Cdk2 complexes by Cdc25A
Equation: H2O + Cyclin E:p-CDK2 → CCNE:CDK2 + Pi
Takes place in: nucleoplasm
Catalysed by: CDC25A, phosphoprotein phosphatase activity (EC 3.1.3.55)
PMID: 10454565
Followed by: step 9, step 5, Phosphorylation of proteins involved in G1/S transition by active Cyclin E:Cdk2 complexes

(5) CAK-mediated phosphorylation of Cyclin E:Cdk2
Equation: ATP + CCNE:CDK2 → Cyclin E:p-T160-CDK2 + ADP
Takes place in: nucleoplasm
Catalysed by: CAK, protein serine/threonine kinase activity (EC 2.7.11.-)
Where:
  Cyclin E:p-T160-CDK2 = complex of Cyclin E, p-T160-CDK2
  p-T160-CDK2: with O-phospho-L-threonine at 160
  CAK = complex of CCNH, MNAT1, CDK7
PMID: 7629134
Follows, from another pathway: Degradation of ubiquitinated p27/p21 by the 26S proteasome (in SCF(Skp2)-mediated degradation of p27/p21)
Followed by: step 6, Phosphorylation of proteins involved in G1/S transition by active Cyclin E:Cdk2 complexes

(6) Association of Rb with Cyclin E:Cdk2 complexes
Equation: Cyclin E:p-T160-CDK2 + phospho-RB1 {O-phospho-L-serine at 230} → CCNE:p-T160-CDK2:hypophosphorylated RB1
Takes place in: nucleoplasm
Where:
  CCNE:p-T160-CDK2:hypophosphorylated RB1 = complex of Cyclin E:p-T160-CDK2, phospho-RB1 {O-phospho-L-serine at 230}
PMID: 9482921, 9891042
Follows, from another pathway: Cyclin D:CDK4/6 phosphorylates RB1 and prevents RB1 binding to E2F1/2/3:DP1/2 complexes (in Cyclin D associated events in G1)
Leads on, in another pathway, to: Cyclin E:CDK2-mediated phosphorylation of RB1 (in Phosphorylation of proteins involved in G1/S transition by active Cyclin E:Cdk2 complexes)

(7) Translocation of p27 to the nucleoplasm
Equation: CDKN1B [cytosol] → CDKN1B [nucleoplasm]
PMID: 9632134
Followed by: step 9
Leads on, in another pathway, to: Inactivation of Cyclin A:Cdk2 complexes by p27/p21 (in TP53 Regulates Transcription of Genes Involved in G1 Cell Cycle Arrest)

(8) Translocation of p21 to the nucleus
Equation: CDKN1A [cytosol] → CDKN1A [nucleoplasm]
PMID: 9632134
Followed by: step 9
Leads on, in another pathway, to: Inactivation of Cyclin A:Cdk2 complexes by p27/p21 (in TP53 Regulates Transcription of Genes Involved in G1 Cell Cycle Arrest)

(9) Inactivation of Cyclin E:Cdk2 complexes by p27/p21
Equation: CCNE:CDK2 + p21,p27 → Cyclin E:CDK2:CDKN1A,CDKN1B
Takes place in: nucleoplasm
Catalysed by: p21,p27, cyclin-dependent protein serine/threonine kinase inhibitor activity
Where:
  p21,p27 = any of CDKN1A, CDKN1B
  Cyclin E:CDK2:CDKN1A,CDKN1B = complex of CCNE:CDK2, p21,p27
PMID: 16262255, 8242751, 10323868, 16600864
Leads on, in another pathway, to: Cyclin E/A:Cdk2-mediated phosphorylation of p27/p21 (in SCF(Skp2)-mediated degradation of p27/p21)

Participating genes (sub-pathways included) (56): ADRM1, CABLES1, CCNA1, CCNA2, CCND1, CCNE1, CCNE2, CCNH, CDC25A, CDK2, CDK4, CDK7, CDKN1A, CDKN1B, CKS1B, CUL1, MNAT1, PSMA1, PSMA2, PSMA3, PSMA4, PSMA5, PSMA6, PSMA7, PSMB1, PSMB2, PSMB3, PSMB4, PSMB5, PSMB6, PSMB7, PSMC1, PSMC2, PSMC3, PSMC4, PSMC5, PSMC6, PSMD1, PSMD11, PSMD12, PSMD13, PSMD14, PSMD2, PSMD3, PSMD6, PSMD7, PSMD8, PTK6, RB1, RPS27A, SKP1, SKP2, UBA52, UBB, UBC, WEE1